(R)-pantothenate biosynthesis in Microbulbifer agarilyticus

Class: Cofactor biosynthesis. Proteins placed by automatic annotation (unreviewed entries).

Sub-pathway: (R)-pantoate from 3-methyl-2-oxobutanoate
Step 1 of 2: 3-methyl-2-oxobutanoate hydroxymethyltransferase (EC 2.1.2.11). Genes: panB (Mag101_13665, A0A1Q2M7A9)
  (6R)-5,10-methylene-5,6,7,8-tetrahydrofolate + 3-methyl-2-oxobutanoate + H2O = 2-dehydropantoate + (6S)-5,6,7,8-tetrahydrofolate [RHEA:11824]

Sub-pathway: beta-alanine from L-aspartate
Step 1 of 1: aspartate 1-decarboxylase (EC 4.1.1.11). Genes: panD (Mag101_16190, A0A1Q2M8K0)
  L-aspartate + H(+) = beta-alanine + CO2 [RHEA:19497]

Sub-pathway: (R)-pantothenate from (R)-pantoate and beta-alanine
Step 1 of 1: pantoate--beta-alanine ligase (AMP-forming) (EC 6.3.2.1). Genes: panC (Mag101_16195, A0A1Q2MA85)
  (R)-pantoate + beta-alanine + ATP = (R)-pantothenate + AMP + diphosphate + H(+) [RHEA:10912]
